S-adenosyl-L-methionine biosynthesis in Negativicoccus succinicivorans

Class: Amino-acid biosynthesis. Proteins placed by automatic annotation (unreviewed entries).

Sub-pathway: S-adenosyl-L-methionine from L-methionine
Step 1 of 1: methionine adenosyltransferase (EC 2.5.1.6). Genes: metK (HNR45_000178, A0A841R046)
  L-methionine + ATP + H2O = S-adenosyl-L-methionine + phosphate + diphosphate [RHEA:21080]
